modelc (27410/27410-2020-group-project-group-7_vibrio-natriegens): NAD Metabolism
Organism: Vibrio natriegens NBRC 15636 = ATCC 14048 = DSM 759
5 reactions and 3 genes.
The model file names no subsystems; reactions are grouped by the subsystem or pathway that their identifiers have in BiGG, VMH, KEGG or MetaCyc, so a group may be only a fragment of its pathway.

1. Nicotinate-mononucleotide adenylyltransferase, EC 6.3.5.1
   ATP + Deamino-NAD+ + L-Glutamine + H2O => AMP + L-Glutamate + H+ + NAD+ + Diphosphate  (cytosol)
   Genes: WP_020335374.1

2. Nicotinamide ribonucleotide phosphohydrolase, EC 3.1.3.5
   H2O + NMN => Phosphate + N Ribosylnicotinamide C11H15N2O5  (cytosol)
   Genes: WP_014231152.1 or WP_024372975.1

3. Purine nucleoside phosphorylase, EC 2.4.2.1
   Phosphate + N Ribosylnicotinamide C11H15N2O5 <=> H+ + Nicotinamide + Alpha-D-Ribose 1-phosphate  (cytosol)

4. Nicotinate D-ribonucleotide synthase (ATP), EC 2.7.1.173
   ATP + Nicotinate D-ribonucleoside => ADP + H+ + Nicotinate D-ribonucleotide  (cytosol)
   Genes: WP_014231152.1

5. 5'-nucleotidase, EC 3.1.3.5
   H2O + Nicotinate D-ribonucleotide => Phosphate + Nicotinate D-ribonucleoside  (cytosol)
   Genes: WP_024372975.1

Genes: WP_020335374.1, WP_014231152.1, WP_024372975.1